Organism: Bifidobacterium italicum. Proteins placed by automatic annotation (unreviewed entries).

Sub-pathway: dUMP from dCTP
Step 1 of 1: dCTP deaminase (dUMP-forming) (EC 3.5.4.30). Genes: dcd (B1400_1454, A0A2A2EGM3)
  dCTP + 2 H2O = dUMP + NH4(+) + diphosphate [RHEA:19205]

Sub-pathway: dUMP from dCTP (dUTP route)
Step 2 of 2: dUTP diphosphatase (EC 3.6.1.23). Genes: dut (B1400_1512, A0A2A2EF42)
  dUTP + H2O = dUMP + diphosphate + H(+) [RHEA:10248]

Pathway: dUMP biosynthesis (pyrimidine metabolism) in Bifidobacterium italicum.
